Nicotinate and nicotinamide metabolism - Paracoccus versutus
KEGG pathway pver00760
Organism: Paracoccus versutus (Prokaryotes > Bacteria > Alphaproteobacteria > Paracoccus)
The steps and any description are KEGG's general ones. This genome's genes are matched to them by orthology.
Class: Metabolism > Metabolism of cofactors and vitamins

NAD biosynthesis, aspartate => quinolinate => NAD (module M00115, complete in this genome):
Step 1: L-Aspartate => Iminoaspartate. L-Aspartate + Oxygen <=> Iminoaspartate + Hydrogen peroxide (R00481, EC 1.4.3.16). Catalysed by L-aspartate oxidase: E3U25_08315. Alternatively: L-Aspartate + NAD+ <=> Iminoaspartate + NADH + H+ (R07410, EC 1.4.1.21). Catalysed by aspartate dehydrogenase: E3U25_02305. Alternatively: L-Aspartate + NADP+ <=> Iminoaspartate + NADPH + H+ (R07407, EC 1.4.1.21). Catalysed by aspartate dehydrogenase: E3U25_02305.
Step 2: Iminoaspartate => Quinolinate. Quinolinate + 2 H2O + Orthophosphate <=> Iminoaspartate + Glycerone phosphate (R04292, EC 2.5.1.72). Catalysed by quinolinate synthase: nadA (E3U25_08320).
Step 3: Quinolinate => Nicotinate D-ribonucleotide. Nicotinate D-ribonucleotide + Diphosphate + CO2 <=> Quinolinate + 5-Phospho-alpha-D-ribose 1-diphosphate (R03348, EC 2.4.2.19). Catalysed by nicotinate-nucleotide pyrophosphorylase (carboxylating): nadC (E3U25_08310).
Step 4: Nicotinate D-ribonucleotide <=> Deamino-NAD+. ATP + Nicotinate D-ribonucleotide <=> Diphosphate + Deamino-NAD+ (R03005, EC 2.7.7.18). Catalysed by nicotinate-nucleotide adenylyltransferase: E3U25_14710.
Step 5: Deamino-NAD+ => NAD+. ATP + Deamino-NAD+ + Ammonia <=> AMP + Diphosphate + NAD+ (R00189, EC 6.3.1.5). Catalysed by NAD+ synthase: E3U25_16150.

Further reactions:
- Maleic acid <=> Fumarate (R01087, EC 5.2.1.1). Catalysed by maleate isomerase: E3U25_19220.
- Succinate semialdehyde => Succinate. Succinate semialdehyde + NAD+ + H2O <=> Succinate + NADH + H+ (R00713, EC 1.2.1.16). Catalysed by succinate-semialdehyde dehydrogenase / glutarate-semialdehyde dehydrogenase: E3U25_00705, E3U25_05605, E3U25_08225, E3U25_15205, E3U25_17010.
- Succinate semialdehyde => Succinate. Succinate semialdehyde + NADP+ + H2O <=> Succinate + NADPH + H+ (R00714, EC 1.2.1.16, 1.2.1.79). Catalysed by succinate-semialdehyde dehydrogenase / glutarate-semialdehyde dehydrogenase: E3U25_00705, E3U25_05605, E3U25_08225, E3U25_15205, E3U25_17010.
- Nicotinate D-ribonucleotide <=> Nicotinate. Nicotinate D-ribonucleotide + Diphosphate + ADP + Orthophosphate <=> Nicotinate + 5-Phospho-alpha-D-ribose 1-diphosphate + ATP + H2O + H+ (R01724, EC 6.3.4.21). Catalysed by nicotinate phosphoribosyltransferase: pncB (E3U25_16155).
- Nicotinate D-ribonucleotide => Nicotinate D-ribonucleoside. Nicotinate D-ribonucleotide + H2O <=> Nicotinate D-ribonucleoside + Orthophosphate (R03346, EC 3.1.3.5). Catalysed by 5'/3'-nucleotidase: surE (E3U25_20535); 5'-nucleotidase / UDP-sugar diphosphatase: E3U25_10170.
- Nicotinate D-ribonucleoside <=> Nicotinate. Nicotinate D-ribonucleoside + Orthophosphate <=> Nicotinate + alpha-D-Ribose 1-phosphate + H+ (R02295, EC 2.4.2.1). Catalysed by purine-nucleoside phosphorylase: E3U25_21975.
- Deamino-NAD+ => Nicotinate D-ribonucleotide. Deamino-NAD+ + H2O <=> AMP + Nicotinate D-ribonucleotide (R03004, EC 3.6.1.9). Catalysed by nucleoside triphosphate diphosphatase: mazG (E3U25_14165).
- Nicotinamide => Nicotinate. Nicotinamide + H2O <=> Nicotinate + Ammonia (R01268, EC 3.5.1.19). Catalysed by nicotinamidase/pyrazinamidase: pncA (E3U25_16160).
- NAD+ => Nicotinamide D-ribonucleotide. NAD+ + H2O <=> AMP + Nicotinamide D-ribonucleotide (R00103, EC 3.6.1.9). Catalysed by nucleoside triphosphate diphosphatase: mazG.
- Nicotinamide D-ribonucleotide <=> NAD+. ATP + Nicotinamide D-ribonucleotide <=> Diphosphate + NAD+ (R00137, EC 2.7.7.18). Catalysed by nicotinate-nucleotide adenylyltransferase: E3U25_14710.
- NAD+ => NADP+. ATP + NAD+ <=> ADP + NADP+ (R00104, EC 2.7.1.23). Catalysed by NAD+ kinase: E3U25_09465.
- NAD+ => Nicotinamide. NAD+ + Histone N6-acetyl-L-lysine + H2O <=> Nicotinamide + Histone-L-lysine + O-Acetyl-ADP-ribose + H+ (R10633, EC 2.3.1.286). Catalysed by NAD-dependent protein deacetylase/lipoamidase: E3U25_08260.
- NAD+ => Nicotinamide. NAD+ + Protein N6-acetyl-L-lysine + H2O <=> Nicotinamide + Protein lysine + O-Acetyl-ADP-ribose + H+ (R10634, EC 2.3.1.286). Catalysed by NAD-dependent protein deacetylase/lipoamidase: E3U25_08260.
- NAD+ <=> NADP+. NADPH + NAD+ + H+ <=> NADP+ + NADH + H+ (R13176, EC 7.1.1.1). Catalysed by proton-translocating NAD(P)+ transhydrogenase subunit alpha: E3U25_06300, E3U25_15855; proton-translocating NAD(P)+ transhydrogenase subunit beta: E3U25_06295, E3U25_15860.
- Nicotinamide D-ribonucleotide => Nicotinate D-ribonucleotide. Nicotinamide D-ribonucleotide + H2O <=> Nicotinate D-ribonucleotide + Ammonia (R02322, EC 3.5.1.42). Catalysed by nicotinamide-nucleotide amidase: E3U25_13485.
- Nicotinamide D-ribonucleotide => Nicotinamide-beta-riboside. Nicotinamide D-ribonucleotide + H2O <=> Nicotinamide-beta-riboside + Orthophosphate (R02323, EC 3.1.3.5). Catalysed by 5'/3'-nucleotidase: surE; 5'-nucleotidase / UDP-sugar diphosphatase: E3U25_10170.
- Nicotinamide-beta-riboside <=> Nicotinamide. Nicotinamide-beta-riboside + Orthophosphate <=> Nicotinamide + alpha-D-Ribose 1-phosphate (R02294, EC 2.4.2.1). Catalysed by purine-nucleoside phosphorylase: E3U25_21975.

Modules complete in this genome:
- NAD biosynthesis, aspartate => quinolinate => NAD (M00115)
